Valine, leucine, and isoleucine metabolism in Winogradskyella jejuensis DSM 25330
Subsystem of EMBL GEMs Winogradskyella jejuensis DSM 25330, a genome-scale metabolic model of Winogradskyella jejuensis DSM 25330. It holds 8 reactions and 8 genes.
The model file names no subsystems; reactions are grouped by the subsystem or pathway that their identifiers have in BiGG, VMH, KEGG or MetaCyc, so a group may be only a fragment of its pathway.

reaction | equation | compartment | EC | gene rule | PMID
3HBCOAHL: 3-hydroxyisobutyryl-CoA hydrolase | H2O + (S)-3-Hydroxyisobutyryl-CoA → CoA + H+ + 3-Hydroxy-2-methylpropanoate | cytosol | 3.1.2.4 | - | -
ACOADH2: Acyl CoA dehydrogenase  isobutyryl CoA | O2 + 2 Isobutyryl-CoA → 2 H2O + 2 2-Methylprop-2-enoyl-CoA | cytosol | 1.3.99.2 | WP_073081902.1 or WP_073085970.1 | -
ILETA: Isoleucine transaminase | 2-Oxoglutarate + L-Isoleucine ⇌ (S)-3-Methyl-2-oxopentanoate + L-Glutamate | cytosol | 2.6.1.42 | WP_073084901.1 or WP_073085616.1 or WP_073087324.1 | -
LEUTA: Leucine transaminase | 2-Oxoglutarate + L-Leucine ⇌ 4-Methyl-2-oxopentanoate + L-Glutamate | cytosol | 2.6.1.67 | WP_073084901.1 or WP_073085616.1 or WP_073087324.1 | -
LLEUDr: L leucine dehydrogenase | H2O + L-Leucine + NAD+ ⇌ 4-Methyl-2-oxopentanoate + H+ + NADH + Ammonium | cytosol | 1.4.1.9 | WP_073081466.1 | -
VALTA: Valine transaminase | 2-Oxoglutarate + L-Valine ⇌ 3-Methyl-2-oxobutanoate + L-Glutamate | cytosol | 2.6.1.6 | WP_073084901.1 or WP_073085616.1 or WP_073087324.1 | -
VALDHr: Valine dehydrogenase | H2O + NAD+ + L-Valine ⇌ 3-Methyl-2-oxobutanoate + H+ + NADH + Ammonium | cytosol | 1.4.1.23, 1.4.1.9 | WP_073081466.1 | -
THRD_L: L-threonine deaminase | L-Threonine → 2-Oxobutanoate + Ammonium | cytosol | 4.3.1.19 | WP_073084882.1 or WP_073086190.1 | -